A KEGG organism pathway
Organism: Anoxybacillus ayderensis (Prokaryotes > Bacteria > Bacilli > Anoxybacillus)
Derived from the reference map by orthology, which does not show that the pathway is active here.
Only part of this genome's gene assignments is listed here.

[Reactions]
  L-Tyrosine <=> 3-(4-Hydroxyphenyl)pyruvate. L-Tyrosine + 2-Oxoglutarate <=> 3-(4-Hydroxyphenyl)pyruvate + L-Glutamate (R00734, EC 2.6.1.1, 2.6.1.9). Catalysed by aspartate aminotransferase: B379_13565; histidinol-phosphate aminotransferase: B379_13435.
  Prephenate => 3-(4-Hydroxyphenyl)pyruvate. Prephenate + NAD+ <=> 3-(4-Hydroxyphenyl)pyruvate + CO2 + NADH + H+ (R01728, EC 1.3.1.12). Catalysed by prephenate dehydrogenase: B379_13440.

This pathway is Novobiocin biosynthesis - Anoxybacillus ayderensis.
KEGG pathway aayd00401
Class: Metabolism > Biosynthesis of other secondary metabolites
